A KEGG organism pathway
Organism: Methylomarinum roseum (Prokaryotes > Bacteria > other Gammaproteobacteria > Methylomarinum)
The steps and any description are KEGG's general ones. This genome's genes are matched to them by orthology.

Reactions
  (Z)-But-2-ene-1,2,3-tricarboxylate <=> (2S,3R)-3-Hydroxybutane-1,2,3-tricarboxylate. (2S,3R)-3-Hydroxybutane-1,2,3-tricarboxylate <=> (Z)-But-2-ene-1,2,3-tricarboxylate + H2O (R04425, EC 4.2.1.99). Catalysed by aconitate hydratase 2 / 2-methylisocitrate dehydratase: acnB (Q9L42_012880); aconitate hydratase A / 2-methylisocitrate dehydratase: acnA (Q9L42_002860), Q9L42_015805.
  Propanoyl-CoA <=> Propionyladenylate. Propionyladenylate + CoA <=> AMP + Propanoyl-CoA (R00926, EC 6.2.1.1). Catalysed by acetyl-CoA synthetase: acs (Q9L42_012005).
  Propionyladenylate <=> Propanoate. ATP + Propanoate <=> Diphosphate + Propionyladenylate (R01354, EC 6.2.1.1). Catalysed by acetyl-CoA synthetase: acs.
  Propanoyl-CoA => 2-Oxobutanoate. 2 Oxidized ferredoxin + 2-Oxobutanoate + CoA <=> 2 Reduced ferredoxin + Propanoyl-CoA + CO2 + 2 H+ (R01199, EC 1.2.7.1). Catalysed by pyruvate ferredoxin oxidoreductase alpha subunit: Q9L42_016990; pyruvate ferredoxin oxidoreductase beta subunit: Q9L42_016985; pyruvate ferredoxin oxidoreductase gamma subunit: Q9L42_016995.
  Propanoyl phosphate <=> Propanoyl-CoA. Propanoyl-CoA + Orthophosphate <=> Propanoyl phosphate + CoA (R00921, EC 2.3.1.8). Catalysed by phosphate acetyltransferase: pta (Q9L42_010205).
  Enzyme N6-(dihydrolipoyl)lysine => Enzyme N6-(lipoyl)lysine. Enzyme N6-(dihydrolipoyl)lysine + NAD+ <=> Enzyme N6-(lipoyl)lysine + NADH + H+ (R07618, EC 1.8.1.4). Catalysed by dihydrolipoyl dehydrogenase: Q9L42_001000, lpdA (Q9L42_009205), lpdA (Q9L42_017435).
  Propanoate <=> Propanoyl phosphate. ATP + Propanoate <=> ADP + Propanoyl phosphate (R01353, EC 2.7.2.1). Catalysed by acetate kinase: Q9L42_010200.
  Acetyl-CoA => Malonyl-CoA. ATP + Acetyl-CoA + HCO3- <=> ADP + Orthophosphate + Malonyl-CoA (R00742, EC 6.4.1.2). Catalysed by acetyl-CoA carboxylase, biotin carboxylase subunit: accC (Q9L42_005885); acetyl-CoA carboxylase carboxyl transferase subunit alpha: accA (Q9L42_010075); acetyl-CoA carboxylase carboxyl transferase subunit beta: accD (Q9L42_011680).
  Succinate <=> Succinyl-CoA. ATP + Succinate + CoA <=> ADP + Orthophosphate + Succinyl-CoA (R00405, EC 6.2.1.5). Catalysed by succinyl-CoA synthetase alpha subunit: sucD (Q9L42_002380); succinyl-CoA synthetase beta subunit: sucC (Q9L42_002385).
  2-Hydroxybutanoic acid <=> 2-Oxobutanoate. 2-Hydroxybutanoic acid + NAD+ <=> 2-Oxobutanoate + NADH + H+ (R01000, EC 1.1.1.27). Catalysed by L-lactate dehydrogenase: Q9L42_018340.

The pathway described above: Propanoate metabolism - Methylomarinum roseum
KEGG pathway mech00640
Class: Metabolism > Carbohydrate metabolism
